One subsystem of KBase model GCF_000317045.1, a genome-scale metabolic model of Geitlerinema sp. PCC 7407: 19 reactions and 29 genes.
The model file names no subsystems; reactions are grouped by the subsystem or pathway that their identifiers have in BiGG, VMH, KEGG or MetaCyc, so a group may be only a fragment of its pathway.

1. ATP:oxaloacetate carboxy-lyase (transphosphorylating;phosphoenolpyruvate-forming), EC 4.1.1.49
   ATP + Oxaloacetate -> ADP + CO2 + Phosphoenolpyruvate  (cytosol)
   Genes: GEI7407_RS04975

2. ATP:pyruvate 2-O-phosphotransferase, EC 2.7.1.40
   ATP + Pyruvate <-> ADP + Phosphoenolpyruvate + H+  (cytosol)
   Genes: GEI7407_RS05450 and GEI7407_RS02065

3. 2-phospho-D-glycerate hydro-lyase (phosphoenolpyruvate-forming), EC 4.2.1.11
   2-Phospho-D-glycerate <-> H2O + Phosphoenolpyruvate  (cytosol)
   Genes: GEI7407_RS18000

4. (S)-Lactate:NAD+ oxidoreductase, EC 1.1.1.27
   NAD + L-Lactate <-> NADH + Pyruvate + H+  (cytosol)
   Genes: GEI7407_RS07025

5. pyruvate:thiamin diphosphate acetaldehydetransferase (decarboxylating), EC 1.2.4.1, 2.2.1.6, 4.1.1.1
   Pyruvate + TPP + H+ -> CO2 + 2-Hydroxyethyl-ThPP  (cytosol)
   Genes: (GEI7407_RS05725 and GEI7407_RS16060) or (GEI7407_RS13815 and GEI7407_RS12730)

6. 2-(alpha-Hydroxyethyl)thiamine diphosphate:lipoamide, EC 1.2.4.1
   Lipoamide + 2-Hydroxyethyl-ThPP <-> TPP + S-Acetyldihydrolipoamide  (cytosol)
   Genes: GEI7407_RS13815 and GEI7407_RS12730

7. acetyl-CoA:enzyme N6-(dihydrolipoyl)lysine S-acetyltransferase, EC 2.3.1.12
   Acetyl-CoA + Dihydrolipoamide <-> CoA + S-Acetyldihydrolipoamide  (cytosol)
   Genes: GEI7407_RS06010

8. glycogen synthase (ADPGlc), EC 2.4.1.21
   ADPglucose + glycogen(n-1) <-> ADP + Glycogen  (cytosol)
   Genes: GEI7407_RS18585 and GEI7407_RS10030

9. ATP:beta-D-glucose 6-phosphotransferase, EC 2.7.1.1, 2.7.1.2
   ATP + beta-D-Glucose <-> ADP + H+ + beta-D-Glucose 6-phosphate  (cytosol)
   Genes: GEI7407_RS04635 and GEI7407_RS13585

10. beta-D-Glucose 6-phosphate ketol-isomerase, EC 5.3.1.9
   beta-D-Glucose 6-phosphate <-> D-fructose-6-phosphate  (cytosol)
   Genes: GEI7407_RS10990 and GEI7407_RS07140

11. alpha-D-Glucose 6-phosphate ketol-isomerase, EC 5.1.3.15, 5.3.1.9
   D-glucose-6-phosphate <-> beta-D-Glucose 6-phosphate  (cytosol)
   Genes: GEI7407_RS10990 and GEI7407_RS07140

12. 2-Phospho-D-glycerate 2,3-phosphomutase, EC 5.4.2.1, 5.4.2.11, 5.4.2.12
   2-Phospho-D-glycerate <-> 3-Phosphoglycerate  (cytosol)
   Genes: (GEI7407_RS13685 and GEI7407_RS12240 and GEI7407_RS17870) or GEI7407_RS02945

13. ATP:3-phospho-D-glycerate 1-phosphotransferase, EC 2.7.2.3
   ATP + 3-Phosphoglycerate <-> ADP + 1,3-Bisphospho-D-glycerate  (cytosol)
   Genes: GEI7407_RS17430

14. 3-Phospho-D-glyceroyl phosphate phosphohydrolase, EC 3.6.1.7
   H2O + 1,3-Bisphospho-D-glycerate -> Phosphate + H+ + 3-Phosphoglycerate  (cytosol)
   Genes: GEI7407_RS18860

15. D-Glyceraldehyde-3-phosphate:NADP+ oxidoreductase(phosphorylating), EC 1.2.1.13, 1.2.1.59
   NADPH + H+ + 1,3-Bisphospho-D-glycerate -> NADP + Phosphate + Glyceraldehyde3-phosphate  (cytosol)
   Genes: GEI7407_RS13200

16. D-glyceraldehyde-3-phosphate aldose-ketose-isomerase, EC 5.3.1.1
   Glyceraldehyde3-phosphate <-> Glycerone-phosphate  (cytosol)
   Genes: GEI7407_RS14515

17. Ethanol:NAD+ oxidoreductase, EC 1.1.1.1, 1.1.1.71
   NAD + Ethanol <-> NADH + H+ + Acetaldehyde  (cytosol)
   Genes: GEI7407_RS15250 and GEI7407_RS09685

18. Acetaldehyde:NAD+ oxidoreductase, EC 1.2.1.3, 1.2.1.5
   H2O + NAD + Acetaldehyde -> NADH + Acetate + 2 H+  (cytosol)
   Genes: GEI7407_RS16695 and GEI7407_RS20090

19. Acetate:CoA ligase (AMP-forming), EC 6.2.1.1
   ATP + CoA + Acetate <-> PPi + AMP + Acetyl-CoA + H+  (cytosol)
   Genes: GEI7407_RS15345

Subsystem: Glycolysis / Gluconeogenesis